A KEGG organism pathway
Organism: Aromatoleum bremense (Prokaryotes > Bacteria > Betaproteobacteria > Aromatoleum)
Projected from a reference pathway through KEGG orthologs, so not all of it need apply to this organism.

Reaction sequence 1
1) Phosphoenolpyruvate + CO2 => Oxaloacetate. Orthophosphate + Oxaloacetate <=> H2O + Phosphoenolpyruvate + CO2 (R00345, EC 4.1.1.31). Catalysed by phosphoenolpyruvate carboxylase: ppc (pbN1_10470).
2) Oxaloacetate => (S)-Malate. (S)-Malate + NAD+ <=> Oxaloacetate + NADH + H+ (R00342, EC 1.1.1.37). Catalysed by malate dehydrogenase: mdh (pbN1_41110).

Reaction sequence 2
1) (S)-Malate <=> Pyruvate + CO2. (S)-Malate + NADP+ <=> Pyruvate + CO2 + NADPH + H+ (R00216, EC 1.1.1.40). Catalysed by malate dehydrogenase (oxaloacetate-decarboxylating)(NADP+): maeB1 (pbN1_12360), maeB2 (pbN1_29230).
2) Pyruvate => Phosphoenolpyruvate. ATP + Pyruvate + Orthophosphate <=> AMP + Phosphoenolpyruvate + Diphosphate (R00206, EC 2.7.9.1). Catalysed by pyruvate, orthophosphate dikinase: pbN1_04000.

Reaction sequence 3 (genes listed for only part of it)
1) CO2 + D-Ribulose 1,5-bisphosphate => 3-Phospho-D-glycerate. Reaction R00024. No gene is listed for this step.
2) 3-Phospho-D-glycerate => 3-Phospho-D-glyceroyl phosphate. ATP + 3-Phospho-D-glycerate <=> ADP + 3-Phospho-D-glyceroyl phosphate (R01512, EC 2.7.2.3). Catalysed by phosphoglycerate kinase: pgK (pbN1_09960).
3) 3-Phospho-D-glyceroyl phosphate => D-Glyceraldehyde 3-phosphate. D-Glyceraldehyde 3-phosphate + Orthophosphate + NAD+ <=> 3-Phospho-D-glyceroyl phosphate + NADH + H+ (R01061, EC 1.2.1.12). Catalysed by glyceraldehyde 3-phosphate dehydrogenase (phosphorylating): gapA (pbN1_09950).
4) D-Glyceraldehyde 3-phosphate <=> Glycerone phosphate (R01015, EC 5.3.1.1). Catalysed by triosephosphate isomerase (TIM): tpiA (pbN1_06770).
5) D-Glyceraldehyde 3-phosphate + Glycerone phosphate => D-Fructose 1,6-bisphosphate. D-Fructose 1,6-bisphosphate <=> Glycerone phosphate + D-Glyceraldehyde 3-phosphate (R01068, EC 4.1.2.13). Catalysed by fructose-bisphosphate aldolase, class II: fbaA (pbN1_10000).
6) D-Fructose 1,6-bisphosphate => D-Fructose 6-phosphate. D-Fructose 1,6-bisphosphate + H2O <=> D-Fructose 6-phosphate + Orthophosphate (R00762, EC 3.1.3.11). Catalysed by fructose-1,6-bisphosphatase I: fbp (pbN1_10600).
7) D-Fructose 6-phosphate + D-Glyceraldehyde 3-phosphate <=> D-Erythrose 4-phosphate + D-Xylulose 5-phosphate (R01067, EC 2.2.1.1). Catalysed by transketolase: tkt (pbN1_09940).
8) D-Erythrose 4-phosphate + Glycerone phosphate => Sedoheptulose 1,7-bisphosphate. Sedoheptulose 1,7-bisphosphate <=> Glycerone phosphate + D-Erythrose 4-phosphate (R01829, EC 4.1.2.13). Catalysed by fructose-bisphosphate aldolase, class II: fbaA.
9) From the product of step 7: D-Erythrose 4-phosphate + D-Fructose 6-phosphate => Sedoheptulose 7-phosphate + D-Glyceraldehyde 3-phosphate. Sedoheptulose 7-phosphate + D-Glyceraldehyde 3-phosphate <=> D-Erythrose 4-phosphate + D-Fructose 6-phosphate (R08575, EC 2.2.1.2). Catalysed by transaldolase: tal (pbN1_07680).
10) From the product of step 8: Sedoheptulose 1,7-bisphosphate => Sedoheptulose 7-phosphate. Reaction R01845. No gene is listed for this step.
11) Sedoheptulose 7-phosphate + D-Glyceraldehyde 3-phosphate <=> D-Ribose 5-phosphate + D-Xylulose 5-phosphate (R01641, EC 2.2.1.1). Catalysed by transketolase: tkt.
12) D-Ribose 5-phosphate <=> D-Ribulose 5-phosphate (R01056, EC 5.3.1.6). Catalysed by ribose 5-phosphate isomerase A: rpiA (pbN1_09840).
13) From the product of step 11: D-Xylulose 5-phosphate => D-Ribulose 5-phosphate. D-Ribulose 5-phosphate <=> D-Xylulose 5-phosphate (R01529, EC 5.1.3.1). Catalysed by ribulose-phosphate 3-epimerase: rpe (pbN1_27390).
14) D-Ribulose 5-phosphate => D-Ribulose 1,5-bisphosphate. ATP + D-Ribulose 5-phosphate <=> ADP + D-Ribulose 1,5-bisphosphate (R01523, EC 2.7.1.19). Catalysed by phosphoribulokinase: cbbP (pbN1_09930).

Name of this pathway: Carbon fixation in photosynthetic organisms - Aromatoleum bremense
KEGG pathway abre00710
Class: Metabolism > Energy metabolism

Modules complete in this genome
  CAM (Crassulacean acid metabolism), dark (M00168)
  CAM (Crassulacean acid metabolism), light (M00169)
